N-acetylmuramate degradation in Weissella bombi

Class: Amino-sugar metabolism. Proteins placed by automatic annotation (unreviewed entries).

Member: N-acetylmuramic acid 6-phosphate etherase (EC 4.2.1.126). Genes: murQ (GA0061074_11522, A0A1C4BTH4)
  N-acetyl-D-muramate 6-phosphate + H2O = N-acetyl-D-glucosamine 6-phosphate + (R)-lactate [RHEA:26410]
